RNA processing > ribonuclease activities > RNA-dependent RNase P complex > component RPP21
Miscanthus sinensis, MapMan bin assignment (PLAZA 5.0)

Identifier: 16.6.3.7
Parent bin: RNA processing > ribonuclease activities > RNA-dependent RNase P complex

Genes assigned to this bin (2):
- Misin05G163000
- MisinT398800
